A KEGG organism pathway
Organism: Microtus oregoni (creeping vole) (Eukaryotes > Animals > Mammals > Rodents)
Projected from a reference pathway through KEGG orthologs, so not all of it need apply to this organism.

## Interactions and regulation (reference wiring, genes placed by orthology)
  Key: -> activation, -| inhibition, => induced expression, =| repressed expression, --- binding, -+- dissociation, ..> indirect effect, -/- lost interaction, ... state change.
  Casp3 -> Xkr9 group (Xkr9, Xkr4, Xkr7, Xkr6)
  Casp3 -| Atp8a2 group (Atp8a2, Atp8a1, Atp11b, Atp11a, 121437340 [ATP11], 121437526 [ATP11])
  Xkr9 group --- Bsg
  Xkr9 group ... Phosphatidylserine
  Phosphatidylserine --- Mfge8; Gas6; Pros1; Adgrb1; 121463919 [TIMD4]; Ager; Stab1/Stab2
  Mfge8 --- Itgav
  Itgav --- Itgb3/Itgb5
  Itgb3/Itgb5 --- Ptk2
  Ptk2 phosphorylates Bcar1
  Bcar1 --- Crk/Crkl
  Crk/Crkl -> Dock1 (binding/association)
  Dock1 -> Rac1
  Rac1 -> Abca1
  Gas6 --- Mertk; Axl; Tyro3
  Mertk -> Mapk3/Mapk1 (indirect effect)
  Mapk3/Mapk1 => Ptgs2; Atp2a2/Atp2a3/Atp2a1 (indirect effect)
  Ptgs2 -> Prostaglandin E2 (indirect effect)
  Prostaglandin E2 -> Ptger2/Ptger4
  Ptger2/Ptger4 -> Creb1 (indirect effect)
  Creb1 => Tgfb1
  Atp2a2/Atp2a3/Atp2a1 -| Camk2g group (Camk2g, Camk2a, Camk2d, Camk2b, 121445229 [CAMK2]) (indirect effect)
  Camk2g group phosphorylates Mapk14 group (Mapk14, Mapk13, Mapk12, Mapk11)
  Mapk14 group phosphorylates Mapkapk2
  Mapkapk2 ... Alox5 (phosphorylation)
  Axl --- Elmo1
  Elmo1 --- Dock1
  Tyro3 --- Elmo1
  Pros1 --- Mertk; Tyro3
  Adgrb1 --- Elmo1
  121463919 [TIMD4] -> Rac1
  Ager --- Rac1
  Stab1/Stab2 --- 121442184 [GULP1]/121458946 [GULP1]
  121442184 [GULP1]/121458946 [GULP1] -> Rac1
  Atp8a2 group --- Cdc50b/Cdc50a/121461643 [TMEM30]
  Atp8a2 group ... Phosphatidylserine
  ATP --- P2ry2/P2ry6/P2ry12
  UTP --- P2ry2/P2ry6/P2ry12
  Sphingosine 1-phosphate --- S1pr1
  S1pr1 -> Nfatc2 group (Nfatc2, Nfatc1, Nfatc3, Nfatc4)
  Nfatc2 group => Hif1a/121437877 [ARNT]/121450566 [ARNT]
  Hif1a/121437877 [ARNT]/121450566 [ARNT] => Epo
  Epo --- Epor
  Epor -> Jak2
  Jak2 phosphorylates Mapk3/Mapk1
  Mapk3/Mapk1 -> Cebpb
  Cebpb => Pparg
  Pparg --- Rxra
  Pparg => Mertk; Gas6; Mfge8; 121434774 [CD36]/121459014 [CD36]
  Cx3cl1 --- Cx3cr1
  Cx3cr1 => Mertk (indirect effect)
  Thbs1 --- 121434774 [CD36]/121459014 [CD36]
  121434774 [CD36]/121459014 [CD36] -> Map2k1/Map2k2 (indirect effect)
  Map2k1/Map2k2 phosphorylates Mapk3/Mapk1
  Ano6 group (Ano6, Ano3, Ano4, Ano5, Ano9) ... Phosphatidylserine
  Calr/121448629 [CALR] --- Lrp1; C1qa/C1qb/C1qc
  C1qa/C1qb/C1qc --- Lrp1; Scarf1
  Lrp1 --- 121442184 [GULP1]/121458946 [GULP1]
  Scarf1 --- 121442184 [GULP1]/121458946 [GULP1]
  Cd47 --- Sirpa group (Sirpa, 121445105 [SIRPA_B1_G], 121458612 [SIRPA_B1_G], 121458841 [SIRPA_B1_G], 121463459 [SIRPA_B1_G], 121464512 [SIRPA_B1_G])
  Sirpa group -> Ptpn6; Ptpn11 group (Ptpn11, 121444074 [PTPN11], 121445401 [PTPN11], 121445448 [PTPN11], 121445466 [PTPN11], 121445498 [PTPN11], 121445512 [PTPN11], 121445529 [PTPN11], 121446943 [PTPN11]); 121450643 [SIGLEC10]; Pecam1
  121450643 [SIGLEC10] -> Ptpn6; Ptpn11 group
  Pecam1 -> Ptpn6
  Cd24/121446782 [CD24] --- 121450643 [SIGLEC10]
  Pecam1 --- Pecam1
  Adam17 group (Adam17, Adam10, Adam9, 121438902 [ADAM17]) -| Mertk
  Megf11/121440675 [MEGF10_11]/121443641 [MEGF10_11] --- C1qa/C1qb/C1qc; 121442184 [GULP1]/121458946 [GULP1]
  Rab5a/Rab5b/Rab5c --- Tgfbrap1 group (Tgfbrap1, Vps8, Vps11, Vps16, Vps18, Vps33a)
  S-Adenosyl-L-methionine -> 121439584 [DNMT3]/121439762 [DNMT3]
  121439584 [DNMT3]/121439762 [DNMT3] -| Dusp16 group (Dusp16, Dusp5, Dusp8, Dusp4, Dusp7, 121460399 [DUSP2S], 121465821 [DUSP2S]) (indirect effect)
  Dusp16 group -| Mapk3/Mapk1
  NAD+ -> Sirt1
  Sirt1 -> Pbx1
  Pbx1 => Il10
  Slc66a1 ... L-Arginine
  Vps11 group (Vps11, Vps16, Vps18, Vps33a, Vps39, Vps41) --- Rab7a/Rab7b
  Lipa -> Nr1h3/Nr1h2; Ppard/Pparg
  Nr1h3/Nr1h2 => Alox15; Abca1; Tgfb1
  Pla2g15 -> Ppard/Pparg

## Genes
  121434112: cytochrome b-c1 complex subunit Rieske, mitochondrial [K00411; EC 7.1.1.8]
  Alox15 (121456877): arachidonate 15-lipoxygenase [K00460; EC 1.13.11.33]
  Alox5 (121438814): arachidonate 5-lipoxygenase [K00461; EC 1.13.11.34]
  Lipa (121454633): lysosomal acid lipase/cholesteryl ester hydrolase [K01052; EC 3.1.1.13]
  Casp1 (121451709): caspase-1 [K01370; EC 3.4.22.36]
  Arg1 (121449459): arginase [K01476; EC 3.5.3.1]
  Arg2 (121452225): arginase [K01476; EC 3.5.3.1]
  Casp3 (121433874): caspase-3 [K02187; EC 3.4.22.56]
  Panx1 (121451681): pannexin 1 [K03443]
  Pros1 (121465337): protein S [K03908]
  C1qa (121448439): complement C1q subcomponent subunit A [K03986]
  C1qb (121448477): complement C1q subcomponent subunit B [K03987]
  C1qc (121448427): complement C1q subcomponent subunit C [K03988]
  Cx3cr1 (121464366): CX3C chemokine receptor 1 [K04192]
  Ptger2 (121435087): prostaglandin E receptor 2 [K04259]
  Ptger4 (121433098): prostaglandin E2 receptor EP4 subtype [K04261]
  P2ry2 (121464051): P2Y purinoceptor 2 [K04269]
  P2ry6 (121463848): P2Y purinoceptor 6 [K04272]
  S1pr1 (121452049): sphingosine 1-phosphate receptor 1 [K04288]
  P2ry12 (121452984): P2Y purinoceptor 12 [K04298]
  Map2k1 (121466018): dual specificity mitogen-activated protein kinase kinase 1 [K04368; EC 2.7.12.2]
  Map2k2 (121459389): dual specificity mitogen-activated protein kinase kinase 2 [K04369; EC 2.7.12.2]
  Mapk3 (121458143): mitogen-activated protein kinase 3 [K04371; EC 2.7.11.24]
  Mapk1 (121464725): mitogen-activated protein kinase 1 [K04371; EC 2.7.11.24]
  Rac1 (121464919): ras-related C3 botulinum toxin substrate 1 [K04392]
  Casp7 (121454121): caspase-7 isoform X1 [K04397; EC 3.4.22.60]
  Crk (121456193): adapter molecule crk isoform X1 [K04438]
  Crkl (121464797): crk-like protein [K04438]
  Mapk14 (121435212): mitogen-activated protein kinase 14 isoform X1 [K04441; EC 2.7.11.24]
  Mapk13 (121435574): mitogen-activated protein kinase 13 [K04441; EC 2.7.11.24]
  Mapk12 (121461212): mitogen-activated protein kinase 12 isoform X1 [K04441; EC 2.7.11.24]
  Mapk11 (121461365): mitogen-activated protein kinase 11 isoform X1 [K04441; EC 2.7.11.24]
  Mapkapk2 (121446223): MAP kinase-activated protein kinase 2 isoform X1 [K04443; EC 2.7.11.1]
  Nfatc1 (121440145): nuclear factor of activated T-cells, cytoplasmic 1 isoform X1 [K04446]
  Jak2 (121454099): tyrosine-protein kinase JAK2 [K04447; EC 2.7.10.2]
  Dusp16 (121433998): dual specificity protein phosphatase [K04459; EC 3.1.3.16, 3.1.3.48]
  Dusp5 (121453795): dual specificity protein phosphatase [K04459; EC 3.1.3.16, 3.1.3.48]
  Dusp8 (121457642): dual specificity protein phosphatase [K04459; EC 3.1.3.16, 3.1.3.48]
  121460399: dual specificity protein phosphatase [K04459; EC 3.1.3.16, 3.1.3.48]
  Dusp4 (121462346): dual specificity protein phosphatase [K04459; EC 3.1.3.16, 3.1.3.48]
  Dusp7 (121464449): dual specificity protein phosphatase [K04459; EC 3.1.3.16, 3.1.3.48]
  121465821: dual specificity protein phosphatase [K04459; EC 3.1.3.16, 3.1.3.48]
  Ppard (121435454): peroxisome proliferator-activated receptor delta [K04504]
  Camk2g (121438612): calcium/calmodulin-dependent protein kinase type II subunit gamma isoform X1 [K04515; EC 2.7.11.17]
  Camk2a (121440610): calcium/calmodulin-dependent protein kinase type II subunit alpha isoform X1 [K04515; EC 2.7.11.17]
  121445229: calcium/calmodulin-dependent protein kinase (CaM kinase) II [K04515; EC 2.7.11.17]
  Camk2d (121449426): calcium/calmodulin-dependent protein kinase type II subunit delta isoform X1 [K04515; EC 2.7.11.17]
  Camk2b (121459565): calcium/calmodulin-dependent protein kinase type II subunit beta isoform X1 [K04515; EC 2.7.11.17]
  Lrp1 (121455984): prolow-density lipoprotein receptor-related protein 1 [K04550]
  Adgrb1 (121461527): adhesion G protein-coupled receptor B1 isoform X1 [K04596]
  Sphk1 (121436240): sphingosine kinase 1 isoform X1 [K04718; EC 2.7.1.91]
  Sphk2 (121457079): sphingosine kinase 2 [K04718; EC 2.7.1.91]
  Epor (121451978): erythropoietin receptor [K05079]
  Axl (121449702): AXL receptor tyrosine kinase [K05115; EC 2.7.10.1]
  Tyro3 (121465716): TYRO3 protein tyrosine kinase 3 [K05116; EC 2.7.10.1]
  Mertk (121460184): c-mer proto-oncogene tyrosine kinase [K05117; EC 2.7.10.1]
  Epo (121444455): erythropoietin [K05437]
  Il10 (121446440): interleukin-10 [K05443]
  Gas6 (121462357): growth arrest-specific 6 [K05464]
  Cx3cl1 (121447055): C-X3-C motif chemokine 1 [K05508]
  Abca1 (121451264): ATP-binding cassette, subfamily A (ABC1), member 1 [K05641]
  Ptpn6 (121435832): tyrosine-protein phosphatase non-receptor type 6 isoform X1 [K05697; EC 3.1.3.48]
  Ptk2 (121461246): focal adhesion kinase 1 isoform X1 [K05725; EC 2.7.10.2]
  Bcar1 (121446990): breast cancer anti-estrogen resistance protein 1 isoform X1 [K05726]
  Atp2a2 (121446078): P-type Ca2+ transporter type 2A [K05853; EC 7.2.2.10]
  Atp2a3 (121456310): P-type Ca2+ transporter type 2A [K05853; EC 7.2.2.10]
  Atp2a1 (121457532): P-type Ca2+ transporter type 2A [K05853; EC 7.2.2.10]
  Creb1 (121433487): cyclic AMP-responsive element-binding protein 1 isoform X1 [K05870]
  Adam17 (121432399): disintegrin and metalloproteinase domain-containing protein 17 isoform X1 [K06059; EC 3.4.24.86]
  121438902: disintegrin and metalloproteinase domain-containing protein 17-like isoform X1 [K06059; EC 3.4.24.86]
  Pla2g15 (121447610): lysophospholipase III [K06129; EC 3.1.1.5]
  121434774: platelet glycoprotein 4 [K06259]
  121459014: platelet glycoprotein 4 [K06259]
  Cd47 (121461706): leukocyte surface antigen CD47 isoform X1 [K06266]
  121446782: CD24 antigen [K06469]
  Cd24 (121450194): CD24 antigen [K06469]
  Pecam1 (121436137): platelet/endothelial cell adhesion molecule [K06471]
  Itgav (121439259): integrin alpha-V isoform X1 [K06487]
  Itgb3 (121436323): integrin beta-3 [K06493]
  Bsg (121459759): basigin [K06535]
  121445105: signal-regulatory protein beta-1-like [K06551]
  121458612: signal-regulatory protein beta-1-like [K06551]
  121458841: tyrosine-protein phosphatase non-receptor type substrate 1-like [K06551]
  Sirpa (121460170): tyrosine-protein phosphatase non-receptor type substrate 1 isoform X1 [K06551]
  121463459: signal-regulatory protein beta-1-like isoform X1 [K06551]
  121464512: signal-regulatory protein beta-1-like [K06551]
  Itgb5 (121461917): integrin beta-5 [K06588]
  Adam10 (121466052): disintegrin and metalloproteinase domain-containing protein 10 [K06704; EC 3.4.24.81]
  121450643: sialic acid binding Ig-like lectin 10 [K06749]
  Adam9 (121462330): disintegrin and metalloproteinase domain-containing protein 9 [K06834; EC 3.4.24.-]
  121444074: LOW QUALITY PROTEIN: tyrosine-protein phosphatase non-receptor type 11-like [K07293; EC 3.1.3.48]
  121445401: tyrosine-protein phosphatase non-receptor type 11-like [K07293; EC 3.1.3.48]
  121445448: tyrosine-protein phosphatase non-receptor type 11-like [K07293; EC 3.1.3.48]
  121445466: tyrosine-protein phosphatase non-receptor type 11-like [K07293; EC 3.1.3.48]
  121445498: tyrosine-protein phosphatase non-receptor type 11-like [K07293; EC 3.1.3.48]
  121445512: tyrosine-protein phosphatase non-receptor type 11-like [K07293; EC 3.1.3.48]
  121445529: tyrosine-protein phosphatase non-receptor type 11-like [K07293; EC 3.1.3.48]
  Ptpn11 (121445850): tyrosine-protein phosphatase non-receptor type 11 isoform X1 [K07293; EC 3.1.3.48]
  121446943: LOW QUALITY PROTEIN: tyrosine-protein phosphatase non-receptor type 11-like [K07293; EC 3.1.3.48]
  Slc2a1 (121448106): solute carrier family 2, facilitated glucose transporter member 1 [K07299]
  121438031: ras-related protein Rab-14 [K07881]
  121450991: ras-related protein Rab-14-like [K07881]
  Rab14 (121463164): ras-related protein Rab-14 [K07881]
  Rab5a (121450580): ras-related protein Rab-5A [K07887]
  Rab5b (121459215): ras-related protein Rab-5B [K07888]
  Rab5c (121442499): ras-related protein Rab-5C [K07889]
  Rab7a (121466233): ras-related protein Rab-7a [K07897; EC 3.6.5.2]
  Rab7b (121446433): ras-related protein Rab-7b [K07898]
  Rab17 (121447176): ras-related protein Rab-17 [K07909]
  Calr (121447496): calreticulin [K08057]
  121448629: calreticulin-like [K08057]
  Slc16a1 (121437930): monocarboxylate transporter 1 [K08179]
  Hif1a (121452243): hypoxia-inducible factor 1-alpha isoform X1 [K08268]
  Gpr132 (121434261): G protein-coupled receptor 132 [K08426]
  Rxra (121462656): retinoic acid receptor RXR-alpha isoform X1 [K08524]
  Pparg (121437699): peroxisome proliferator-activated receptor gamma isoform X1 [K08530]
  Nr1h2 (121446727): oxysterols receptor LXR-beta isoform X1 [K08535]
  Nr1h3 (121437670): oxysterols receptor LXR-alpha isoform X1 [K08536]
  Cpt1a (121454015): carnitine O-palmitoyltransferase 1, liver isoform [K08765; EC 2.3.1.21]
  121437877: aryl hydrocarbon receptor nuclear translocator isoform X1 [K09097]
  121450566: aryl hydrocarbon receptor nuclear translocator isoform X1 [K09097]
  Pbx1 (121454881): pre-B-cell leukemia transcription factor 1 isoform X1 [K09355]
  Cebpb (121459978): CCAAT/enhancer-binding protein beta [K10048]
  Ch25h (121454582): cholesterol 25-hydroxylase [K10223; EC 1.14.99.38]
  Sirt1 (121451034): NAD-dependent protein deacetylase sirtuin-1 isoform X1 [K11411; EC 2.3.1.286]
  Ptgs2 (121455411): prostaglandin G/H synthase 2 [K11987; EC 1.14.99.1]
  Elmo1 (121443933): engulfment and cell motility protein 1 isoform X1 [K12366]
  121449339: serum/glucocorticoid-regulated kinase 1 [K13302; EC 2.7.11.1]
  Tgfb1 (121449432): transforming growth factor beta-1 proprotein [K13375]
  Dock1 (121457447): dedicator of cytokinesis protein 1 isoform X1 [K13708]
  Atp8a2 (121434851): phospholipid-transporting ATPase IB isoform X1 [K14802; EC 7.6.2.1]
  Atp8a1 (121460633): phospholipid-transporting ATPase IA isoform X1 [K14802; EC 7.6.2.1]
  Pla2g6 (121461167): 85/88 kDa calcium-independent phospholipase A2 isoform X1 [K16343; EC 3.1.1.4]
  Thbs1 (121465637): thrombospondin-1 [K16857]
  Mfge8 (121453439): lactadherin isoform X1 [K17253]
  Nfatc2 (121460203): nuclear factor of activated T-cells, cytoplasmic 2 [K17332]
  Nfatc3 (121447567): nuclear factor of activated T-cells, cytoplasmic 3 isoform X1 [K17333]
  Nfatc4 (121434994): nuclear factor of activated T-cells, cytoplasmic 4 [K17334]
  121439584: DNA (cytosine-5)-methyltransferase 3A isoform X1 [K17398; EC 2.1.1.37]
  121439762: DNA (cytosine-5)-methyltransferase 3A isoform X1 [K17398; EC 2.1.1.37]
  Stab2 (121463775): stabilin-2 [K19013]
  Stab1 (121455222): stabilin-1 [K19020]
  Ano5 (121447027): anoctamin-5 [K19480]
  Ano3 (121465714): anoctamin-3 [K19498]
  Ano4 (121464306): anoctamin-4 [K19499]
  Ano6 (121441474): anoctamin-6 [K19500]
  Ano9 (121457764): anoctamin-9 [K19503]
  Cpt1b (121461260): carnitine O-palmitoyltransferase 1, muscle isoform [K19523; EC 2.3.1.21]
  Cpt1c (121453220): carnitine O-palmitoyltransferase 1, brain isoform isoform X1 [K19524; EC 2.3.1.21]
  Ager (121435265): receptor for advanced glycosylation end products [K19722]
  Tgfbrap1 (121450641): transforming growth factor-beta receptor-associated protein 1 [K20177]
  Vps8 (121465012): vacuolar protein sorting-associated protein 8 homolog isoform X1 [K20178]
  Vps11 (121438380): vacuolar protein sorting-associated protein 11 homolog [K20179]
  Vps16 (121460174): vacuolar protein sorting-associated protein 16 homolog isoform X1 [K20180]
  Vps18 (121465762): vacuolar protein sorting-associated protein 18 homolog [K20181]
  Vps33a (121446052): vacuolar protein sorting-associated protein 33A [K20182]
  Vps39 (121465748): vam6/Vps39-like protein isoform X1 [K20183]
  Vps41 (121432563): vacuolar protein sorting-associated protein 41 homolog [K20184]
  121442184: PTB domain-containing engulfment adapter protein 1 isoform X1 [K23285]
  121458946: PTB domain-containing engulfment adapter protein 1-like [K23285]
  Slc66a1 (121447912): solute carrier family 66 (lysosomal lysine-arginine transporter), member 1 [K23678]
  121440675: multiple epidermal growth factor-like domains protein 10 [K24068]
  121443641: multiple epidermal growth factor-like domains protein 10 [K24068]
  Megf11 (121466049): multiple epidermal growth factor-like domains protein 11 isoform X1 [K24068]
  Scarf1 (121456909): scavenger receptor class F member 1 isoform X1 [K24318]
  Xkr4 (121451454): XK-related protein 4/6/7 [K26811]
  Xkr7 (121460410): XK-related protein 4/6/7 [K26811]
  Xkr6 (121462737): XK-related protein 4/6/7 [K26811]
  Xkr9 (121458438): XK-related protein 9 [K26814]
  121437340: phospholipid-transporting ATPase [K26934; EC 7.6.2.1]
  121437526: phospholipid-transporting ATPase [K26934; EC 7.6.2.1]
  Atp11b (121452740): phospholipid-transporting ATPase [K26934; EC 7.6.2.1]
  Atp11a (121462192): phospholipid-transporting ATPase [K26934; EC 7.6.2.1]
  Cdc50b (121452414): cell cycle control protein 50 [K26935]
  121461643: cell cycle control protein 50 [K26935]
  Cdc50a (121466054): cell cycle control protein 50 [K26935]
  121463919: T-cell immunoglobulin and mucin domain-containing protein 4 [K26936]

Name of this pathway: Efferocytosis - Microtus oregoni (creeping vole)
KEGG pathway morg04148
Class: Cellular Processes > Transport and catabolism
